NAD(+) biosynthesis in Jejuibacter calystegiae

Class: Cofactor biosynthesis. Proteins placed by automatic annotation (unreviewed entries).

Sub-pathway: iminoaspartate from L-aspartate (dehydrogenase route)
Step 1 of 1: aspartate dehydrogenase (EC 1.4.1.21). Genes: nadX (FEM41_00940, A0A4P8YEY9)
  L-aspartate + NADP(+) + H2O = oxaloacetate + NH4(+) + NADPH + H(+) [RHEA:11784]
  L-aspartate + NAD(+) + H2O = oxaloacetate + NH4(+) + NADH + H(+) [RHEA:11788]

Sub-pathway: iminoaspartate from L-aspartate (oxidase route)
Step 1 of 1: L-aspartate oxidase (EC 1.4.3.16). Genes: nadB (FEM41_23770, A0A4P8YNK9)
  L-aspartate + O2 = iminosuccinate + H2O2 [RHEA:25876]

Sub-pathway: nicotinate D-ribonucleotide from nicotinate
Step 1 of 1: nicotinate phosphoribosyltransferase (EC 6.3.4.21). Genes: pncB (FEM41_14485, A0A4P8YL81)
  5-phospho-alpha-D-ribose 1-diphosphate + nicotinate + ATP + H2O = nicotinate beta-D-ribonucleotide + ADP + phosphate + diphosphate [RHEA:36163]

Sub-pathway: deamido-NAD(+) from nicotinate D-ribonucleotide
Step 1 of 1: nicotinate-nucleotide adenylyltransferase (EC 2.7.7.18). Genes: nadD (FEM41_13130, A0A4V1G7R1)
  nicotinate beta-D-ribonucleotide + ATP + H(+) = deamido-NAD(+) + diphosphate [RHEA:22860]

Sub-pathway: NAD(+) from deamido-NAD(+) (ammonia route)
Step 1 of 1: NAD(+) synthase (EC 6.3.1.5). Genes: nadE (FEM41_16030, A0A4P8YLY6)
  deamido-NAD(+) + NH4(+) + ATP = AMP + diphosphate + NAD(+) + H(+) [RHEA:21188]

Sub-pathway: quinolinate from iminoaspartate
Step 1 of 1: quinolinate synthase (EC 2.5.1.72). Genes: nadA (FEM41_13560, A0A4P8YLQ8)
  iminosuccinate + dihydroxyacetone phosphate = quinolinate + phosphate + 2 H2O + H(+) [RHEA:25888]

Not placed at a step:
Other members. Genes: nadC (FEM41_09595, A0A4P8YJ08)
